EMBL GEMs Mycobacterium hassiacum DSM 44199: Phosphate and sulfur
Organism: Mycobacterium hassiacum DSM 44199
7 reactions and 1 gene.
The model file names no subsystems; reactions are grouped by the subsystem or pathway that their identifiers have in BiGG, VMH, KEGG or MetaCyc, so a group may be only a fragment of its pathway.

1. FMN dependent monooxygenase  ethanesulfonate
   O2 + Ethanesulfonate + Flavin mononucleotide reduced -> Acetaldehyde + FMN + H+ + H2O + Sulfite  (cytosol)
   Genes: WP_085977534.1

2. FmnRD dependent monooxygenase  methanesulfonate
   Methanesulfonate + O2 + Flavin mononucleotide reduced -> Formaldehyde + FMN + H+ + H2O + Sulfite  (cytosol)
   Genes: WP_085977534.1

3. FMN dependent monooxygenase  butanesulfonate
   O2 + Butanesulfonate + Flavin mononucleotide reduced -> Butanal + FMN + H+ + H2O + Sulfite  (cytosol)
   Genes: WP_085977534.1

4. FMN dependent monooxygenase  hexanesulfonate
   O2 + Flavin mononucleotide reduced + Hexanesulfonate -> FMN + H+ + H2O + Sulfite + Hexanal  (cytosol)
   Genes: WP_085977534.1

5. FMN dependent monooxygenase  taurine
   O2 + Taurine + Flavin mononucleotide reduced -> FMN + H+ + H2O + Sulfite + Aminoacetaldehyde  (cytosol)
   Genes: WP_085977534.1

6. FMN dependent monooxygenase  sulfoacetate
   O2 + Flavin mononucleotide reduced + Sulfoacetate -> FMN + Glyoxylate + H+ + H2O + Sulfite  (cytosol)
   Genes: WP_085977534.1

7. FMN dependent monooxygenase  isethionate
   O2 + Flavin mononucleotide reduced + Isethionate -> FMN + Glycolaldehyde + H+ + H2O + Sulfite  (cytosol)
   Genes: WP_085977534.1